# Streptomycin biosynthesis - Streptomyces cyaneochromogenes
KEGG pathway scya00521
Organism: Streptomyces cyaneochromogenes (Prokaryotes > Bacteria > Actinomycetota > Streptomyces)
Derived from the reference map by orthology, which does not show that the pathway is active here.
Class: Metabolism > Biosynthesis of other secondary metabolites

Streptomycin is an aminocyclitol-aminoglycoside antibiotic produced by Streptomyces griseus. Streptomycin consists of aminocyclitol (streptidine), 6-deoxyhexose (streptose), and N-methyl-L-glucosamine moieties, which are formed by independent biosynthetic pathways. All of the moieties are derived from D-glucose. The streptidine moiety is synthesized via myo-inositol, which is then oxidized at C-1 and transaminated to give scyllo-inosamine. After phosphorylation, the compound is transamidinated by arginine. The same procedure is repeated at the C-3 position. The streptose moiety is made from D-glucose via a dTDP-glucose pathway. The exact biosynthetic route for the N-methyl-L-glucosamine moiety is unknown, though the biosynthetic gene cluster have been proposed.

dTDP-L-Rha biosynthesis, Glc-1P => dTDP-L-Rha (module M00793, complete in this genome)
1) D-Glucose 1-phosphate => dTDP-glucose. dTTP + D-Glucose 1-phosphate <=> Diphosphate + dTDP-glucose (R02328, EC 2.7.7.24). Catalysed by glucose-1-phosphate thymidylyltransferase: EJ357_03015.
2) dTDP-glucose => dTDP-4-oxo-6-deoxy-D-glucose. dTDP-glucose <=> dTDP-4-oxo-6-deoxy-D-glucose + H2O (R06513, EC 4.2.1.46). Catalysed by dTDP-glucose 4,6-dehydratase: rfbB (EJ357_03010).
3) dTDP-4-oxo-6-deoxy-D-glucose <=> dTDP-4-dehydro-beta-L-rhamnose (R06514, EC 5.1.3.13). Catalysed by dTDP-4-dehydrorhamnose 3,5-epimerase: rfbC (EJ357_02995), rfbC (EJ357_37060).
4) dTDP-4-dehydro-beta-L-rhamnose => dTDP-L-rhamnose. dTDP-L-rhamnose + NADP+ <=> dTDP-4-dehydro-beta-L-rhamnose + NADPH + H+ (R02777, EC 1.1.1.133). Catalysed by dTDP-4-dehydrorhamnose reductase: rfbD (EJ357_03005), EJ357_42720.

Further reactions
* D-Glucose 1-phosphate <=> D-Glucose 6-phosphate (R08639, EC 5.4.2.2). Catalysed by phosphoglucomutase: EJ357_01985.
* D-Glucose 6-phosphate <=> 1D-myo-Inositol 3-phosphate (R07324, EC 5.5.1.4). Catalysed by myo-inositol-1-phosphate synthase: EJ357_23180, EJ357_39335.
* 1D-myo-Inositol 3-phosphate => myo-Inositol. 1D-myo-Inositol 3-phosphate + H2O <=> myo-Inositol + Orthophosphate (R01187, EC 3.1.3.25). Catalysed by myo-inositol-1(or 4)-monophosphatase: EJ357_00920, EJ357_34465.
* myo-Inositol => 2,4,6/3,5-Pentahydroxycyclohexanone. myo-Inositol + NAD+ <=> 2,4,6/3,5-Pentahydroxycyclohexanone + NADH + H+ (R01183, EC 1.1.1.18). Catalysed by myo-inositol 2-dehydrogenase / D-chiro-inositol 1-dehydrogenase: EJ357_05660, EJ357_37930, EJ357_41160, EJ357_41170.
* D-Glucose => D-Glucose 6-phosphate. ATP + D-Glucose <=> ADP + D-Glucose 6-phosphate (R00299, EC 2.7.1.2). Catalysed by glucokinase: EJ357_05195, EJ357_12475, EJ357_20715, EJ357_37940.

Modules complete in this genome
* dTDP-L-Rha biosynthesis, Glc-1P => dTDP-L-Rha (M00793)
